Organism: Neogale vison. Proteins placed by automatic annotation (unreviewed entries).

Member: tetrahydrofolate synthase (EC 6.3.2.17). Genes: ENSNVIG00000010440.1 (A0A8C7B0K2), ENSNVIG00000021726.1 (A0A8C7BX41)
  (6S)-5,6,7,8-tetrahydrofolyl-(gamma-L-Glu)(n) + L-glutamate + ATP = (6S)-5,6,7,8-tetrahydrofolyl-(gamma-L-Glu)(n+1) + ADP + phosphate + H(+) [RHEA:10580]
Other members. Genes: FOLC (U6D6R1)

Pathway: tetrahydrofolylpolyglutamate biosynthesis (cofactor biosynthesis) in Neogale vison.
